MapMan bin: Protein homeostasis > ubiquitin-proteasome system > ubiquitin-fold protein conjugation > SUMO conjugation (sumoylation) > SUMO E3 ligase activities > E3 ligase (SIZ1)
Species: Erigeron canadensis
Database: MapMan bin assignment (PLAZA 5.0)
Identifier: 19.2.2.2.4.1
Parent bin: Protein homeostasis > ubiquitin-proteasome system > ubiquitin-fold protein conjugation > SUMO conjugation (sumoylation) > SUMO E3 ligase activities

Genes assigned to this bin (3):
- ECA248G0966
- ECA233G3194
- ECA233G6159
